Ocm
Organism: Rattus norvegicus (translated from human by orthology)
Identifier: P02631
Protein name: Oncomodulin

Regulation collected from pathway and interaction resources:
1. Binding partners, no direction known: Ckmt1 [HuRI, IntAct; PMID 32296183]